Organism: Micromonospora chokoriensis. Proteins placed by automatic annotation (unreviewed entries).

Member: ribonucleoside-diphosphate reductase (EC 1.17.4.1). Genes: GA0070612_4807 (A0A1C4YIK5), GA0070612_4808 (A0A1C4YIX9)
  a 2'-deoxyribonucleoside 5'-diphosphate + [thioredoxin]-disulfide + H2O = a ribonucleoside 5'-diphosphate + [thioredoxin]-dithiol [RHEA:23252]

Pathway: DNA replication (genetic information processing) in Micromonospora chokoriensis.
